# Predicted complex CCT8L2-CHTF18-DYNC2H1-KCTD14 and others
Organism: Homo sapiens
Complex Portal accession: CPX-22998

Components:
1. MBD4 (Methyl-CpG-binding domain protein 4, UniProt O95243)
2. PTPN13 (Tyrosine-protein phosphatase non-receptor type 13, UniProt Q12923)
3. PMVK (Phosphomevalonate kinase, UniProt Q15126)
4. QSER1 (Glutamine and serine-rich protein 1, UniProt Q2KHR3)
5. N4BP2 (NEDD4-binding protein 2, UniProt Q86UW6)
6. DYNC2H1 (Cytoplasmic dynein 2 heavy chain 1, UniProt Q8NCM8)
7. CHTF18 (Chromosome transmission fidelity protein 18 homolog, UniProt Q8WVB6)
8. CCT8L2 (T-complex protein 1 subunit theta-like 2, UniProt Q96SF2)
9. KCTD14 (BTB/POZ domain-containing protein KCTD14, UniProt Q9BQ13)
10. PAPOLG (Poly(A) polymerase gamma, UniProt Q9BWT3)

hu.MAP: huMAP3_11446.1
Evidence: machine learning method evidence used in automatic assertion (ECO:0008004)